Clusters of the STRING functional association network
Organism: Streptomyces platensis
Each line gives the genes, then the name.

hisN, hisG, hisE, pat_1, hisI, hisF, priA_2, hisH, hisB, hisC, hisD -> Histidine biosynthetic process
hisF, priA_2, hisH, hisB, hisC, hisD -> Histidine biosynthesis
OSY45510.1, OSY45513.1, OSY45517.1, lon2, ybaK_2 -> Mixed, incl. Lon protease, N-terminal domain, and tRNA wobble uridine modification
yqgF, alaS, OSY45930.1, OSY45931.1, OSY45934.1 -> Mixed, incl. YqgF/RNase H-like domain, and Threonyl/alanyl tRNA synthetase, SAD
lgt, bdbD_2, OSY45495.1, OSY45498.1, OSY45499.1, lspA -> Mixed, incl. Aspartic-type peptidase activity, and DSBA-like thioredoxin domain
OSY45061.1, mhqP_1, miaB, OSY45064.1, OSY45065.1, miaA, OSY45067.1, pepN_3, hflX, rlmN, OSY35870.1, hemN -> Mixed, incl. Radical SAM, alpha/beta horseshoe, and rRNA (adenine) methyltransferase activity
OSY45061.1, mhqP_1, miaB, OSY45064.1, rlmN -> Mixed, incl. Methylthiotransferase, and rRNA (adenine) methyltransferase activity
OSY45065.1, miaA, OSY45067.1, pepN_3, hflX -> Mixed, incl. GTP binding domain, and Peptidase family M1 domain
fabF_1, OSY47121.1, cvaA, accA1_1, accA, OSY36200.1 -> Mixed, incl. Single hybrid motif, and Acetyl-CoA carboxylase carboxyl transferase, beta subunit
OSY48129.1, OSY48130.1, OSY48132.1, OSY48133.1, murB_1, ylmA_1, spoT, pbpA_1, ftsW_1, OSY47660.1, murG_1, pbpF, ponA1_2, pbpA_2, ftsW_2, murA1, OSY45539.1, OSY45540.1, sepF_2, OSY45542.1, yfiH, ftsZ, ftsQ, murG_2, ftsW_3, murD, mraY, murF, murE, pbpB, ftsL, rsmH, ddl, OSY45033.1, pbpA_4, OSY44670.1, mreB_1, mreC, OSY44674.1, spoVD, mrdB, murB_2, ftsW_4, murAA_1, pbpA_5, ponA1_4, murC, mreB_2, murAA_2, mreB_3 -> Regulation of cell shape, and Penicillin binding
OSY48129.1, OSY48130.1, OSY48132.1, OSY48133.1, murB_1, murG_1, pbpF, ponA1_2, pbpA_2, ftsW_2, murA1, OSY45539.1, OSY45540.1, sepF_2, OSY45542.1, yfiH, ftsZ, ftsQ, murG_2, ftsW_3, murD, mraY, murF, murE, pbpB, ftsL, rsmH, ddl, OSY45033.1, pbpA_4, OSY44670.1, mreB_1, mreC, OSY44674.1, spoVD, mrdB, murB_2, ftsW_4, murAA_1, pbpA_5, ponA1_4, murC, mreB_2, murAA_2, mreB_3 -> Regulation of cell shape, and Penicillin binding
murB_1, pbpF, ponA1_2, pbpA_2, ftsW_2, murA1, OSY45539.1, OSY45540.1, sepF_2, OSY45542.1, yfiH, ftsZ, ftsQ, murG_2, ftsW_3, murD, mraY, murF, murE, pbpB, ftsL, rsmH, ddl, OSY45033.1, pbpA_4, OSY44670.1, mreB_1, mreC, OSY44674.1, spoVD, mrdB, murB_2, ftsW_4, murAA_1, pbpA_5, ponA1_4, murC, mreB_2, murAA_2, mreB_3 -> Regulation of cell shape, and Penicillin binding
murB_1, murA1, OSY45540.1, sepF_2, OSY45542.1, yfiH, ftsZ, ftsQ, murG_2, ftsW_3, murD, mraY, murF, murE, pbpB, ftsL, rsmH, ddl, murB_2, murAA_1, murC, murAA_2 -> Cell shape, and Reproductive process
OSY45540.1, sepF_2, OSY45542.1, yfiH, ftsZ, ftsQ, murG_2, ftsW_3, murD, mraY, murF, murE, pbpB, ftsL, rsmH, ddl, murC -> Cell cycle, and rRNA (cytosine) methyltransferase activity
ftsZ, ftsQ, murG_2, ftsW_3, murD, mraY, murF, murE, ddl, murC -> Cell shape
murG_2, murD, mraY, murF, murE -> Mur ligase, C-terminal, and Glycosyl transferase family 4
murB_1, murA1, murB_2, murAA_1, murAA_2 -> Enolpyruvate transferase domain, and UDP-N-acetylmuramate dehydrogenase activity
pbpF, ponA1_2, pbpA_2, ftsW_2, OSY45539.1, OSY45033.1, pbpA_4, OSY44670.1, mreB_1, mreC, OSY44674.1, spoVD, mrdB, ftsW_4, pbpA_5, ponA1_4, mreB_2, mreB_3 -> Mixed, incl. Penicillin binding, and Cell shape determining protein MreB
pbpF, ponA1_2, OSY45539.1, pbpA_4, ftsW_4, pbpA_5, ponA1_4 -> Penicillin binding, and DivIVA domain
mreC, OSY44674.1, spoVD, mrdB, mreB_3 -> Mixed, incl. MreB/Mbl protein, and Penicillin-binding Protein dimerisation domain
OSY48129.1, OSY48130.1, OSY48132.1, OSY48133.1, murG_1 -> Mixed, incl. N-acetylglucosaminyltransferase, MurG, and Cobyric acid synthase, glutamine amidotransferase type 1
ylmA_1, spoT, pbpA_1, ftsW_1, OSY47660.1 -> Mixed, incl. Guanosine tetraphosphate metabolic process, and Cell cycle protein
dacD_1, OSY48346.1, dacD_2, OSY47882.1, ponA1_1, dac_1, ponA1_3, pbpG, dac_2, dacD_3 -> Serine-type exopeptidase activity
OSY48346.1, dac_1, pbpG, dac_2, dacD_3 -> Serine-type exopeptidase activity
OSY47304.1, mltG-2, OSY45117.1, OSY41621.1, ftsE, ftsX, OSY41624.1 -> Mixed, incl. Peptidase M23, and PDZ domain 6
OSY45607.1, OSY45608.1, pbpA_3, maf, OSY45611.1, yraA_1 -> Mixed, incl. Deglycase PfpI, and propionyl-CoA carboxylase activity
OSY38797.1, yhdN_7, OSY35317.1, OSY35319.1, rimM, lepB_1, lepB_2, lepB_3, sipS, OSY35326.1, OSY35327.1, OSY35328.1, comM, OSY35330.1, OSY35332.1, nlpD -> Mixed, incl. Signal peptidase, peptidase S26 , and Peptidase M23
lepB_1, lepB_2, lepB_3, sipS, OSY35326.1, OSY35327.1, OSY35328.1, comM, OSY35330.1, OSY35332.1 -> Mixed, incl. Signal peptidase, peptidase S26 , and Horizontal gene transfer
OSY35326.1, OSY35327.1, OSY35328.1, comM, OSY35330.1 -> Mixed, incl. Horizontal gene transfer, and Magnesium-chelatase subunit ChlI-like
OSY48324.1, OSY48325.1, OSY48326.1, actIII_1, OSY48334.1, actIII_3, OSY41151.1, OSY41159.1, OSY41160.1, OSY41161.1 -> Biosynthesis of type II polyketide backbone
actIII_3, OSY41151.1, OSY41159.1, OSY41160.1, OSY41161.1 -> Biosynthesis of type II polyketide backbone
OSY47527.1, OSY47528.1, sepF_1, OSY39197.1, OSY39198.1, rnj, ywtF_3, alkA_3, OSY37492.1, OSY37493.1, yvhJ_1, ywtF_4, ywtF_5, ywtF_6, OSY37499.1, OSY37500.1 -> Mixed, incl. LytR_cpsA_psr family, and Bacterial PH domain
sepF_1, ywtF_3, alkA_3, OSY37492.1, OSY37493.1, yvhJ_1, ywtF_4, ywtF_5, ywtF_6, OSY37499.1, OSY37500.1 -> Mixed, incl. LytR_cpsA_psr family, and SepF-like superfamily
alkA_3, OSY37492.1, OSY37493.1, ywtF_4, ywtF_5 -> LytR/CpsA/Psr regulator, C-terminal domain, and Alkylated DNA binding
sepF_1, ywtF_3, ywtF_6, OSY37499.1, OSY37500.1 -> LytR_cpsA_psr family, and SepF-like superfamily
OSY48136.1, OSY48408.1, narB_1, OSY46915.1, antA, soxA, kdgR_1, hcaC_1, thcD_1, camA_1, narB_2, OSY46232.1, gloB_2, fas2_2, thcD_2, OSY46264.1, OSY45938.1, ndoR_1, OSY45697.1, yflN, OSY45051.1, OSY45052.1, truA, OSY44420.1, nsrR, hmp, bfr_1, OSY42990.1, thcD_3, OSY42992.1, OSY42660.1, camA_2, narK, OSY40672.1, thcD_4, subB_3, OSY40501.1, OSY40502.1, OSY40302.1, thcD_5, bfr_2, OSY39544.1, hcaC_3, nirD, nasD, andAa, yjlD, pbsA1, OSY36070.1, copA_4, baeB, OSY35857.1, hcaC_4, sseA_2, blh, yvoA_7, OSY35202.1, fccB -> Mixed, incl. FAD/NAD(P)-binding domain, and 2 iron, 2 sulfur cluster binding
OSY48408.1, narB_1, OSY46915.1, antA, soxA, kdgR_1, hcaC_1, thcD_1, camA_1, narB_2, OSY46232.1, fas2_2, thcD_2, OSY46264.1, ndoR_1, OSY45697.1, nsrR, hmp, bfr_1, OSY42990.1, thcD_3, OSY42992.1, OSY42660.1, camA_2, narK, OSY40672.1, thcD_4, OSY40302.1, thcD_5, bfr_2, OSY39544.1, hcaC_3, nirD, nasD, andAa, yjlD, pbsA1, copA_4, hcaC_4, sseA_2 -> Mixed, incl. FAD/NAD(P)-binding domain, and Rieske [2Fe-2S] iron-sulphur domain
OSY48408.1, narB_1, OSY46915.1, antA, soxA, kdgR_1, hcaC_1, thcD_1, camA_1, narB_2, fas2_2, thcD_2, OSY46264.1, bfr_1, OSY42990.1, thcD_3, OSY42992.1, OSY42660.1, camA_2, narK, OSY40672.1, thcD_4, OSY40302.1, thcD_5, bfr_2, OSY39544.1, hcaC_3, nirD, nasD, andAa, yjlD, pbsA1, copA_4, hcaC_4, sseA_2 -> Mixed, incl. FAD/NAD(P)-binding domain, and Rieske [2Fe-2S] iron-sulphur domain
OSY48408.1, narB_1, hcaC_1, thcD_1, camA_1, narB_2, fas2_2, thcD_2, OSY46264.1, OSY42990.1, thcD_3, OSY42992.1, OSY42660.1, camA_2, narK, OSY40672.1, thcD_4, OSY40302.1, thcD_5, hcaC_3, nirD, nasD, andAa, yjlD, hcaC_4, sseA_2 -> Mixed, incl. Reductase C-terminal, and NADH oxidation
narB_1, hcaC_1, thcD_1, camA_1, fas2_2, thcD_2, OSY46264.1, OSY42990.1, thcD_3, OSY42992.1, camA_2, narK, thcD_4, thcD_5, hcaC_3, nirD, nasD, andAa, hcaC_4 -> Mixed, incl. Reductase C-terminal, and Rieske-like [2Fe-2S] domain
